Purine and Pyrimidine Biosynthesis in Patulibacter americanus DSM 16676
Subsystem of EMBL GEMs Patulibacter americanus DSM 16676, a genome-scale metabolic model of Patulibacter americanus DSM 16676. It holds 21 reactions and 19 genes.
The model file names no subsystems; reactions are grouped by the subsystem or pathway that their identifiers have in BiGG, VMH, KEGG or MetaCyc, so a group may be only a fragment of its pathway.

reaction | equation | compartment | EC | gene rule | PMID
Adenylosuccinate synthase | L-Aspartate + GTP + IMP => N6-(1,2-Dicarboxyethyl)-AMP + GDP + 2 H+ + Phosphate | cytosol | 6.3.4.4 | WP_022928898.1 | -
Adenylsuccinate lyase | N6-(1,2-Dicarboxyethyl)-AMP <=> AMP + Fumarate | cytosol | 4.3.2.2 | WP_022927068.1 | -
Adenylosuccinate lyase | (S)-2-[5-Amino-1-(5-phospho-D-ribosyl)imidazole-4-carboxamido]succinate <=> 5-Amino-1-(5-Phospho-D-ribosyl)imidazole-4-carboxamide + Fumarate | cytosol | 4.3.2.2 | WP_022927068.1 | -
Phosphoribosylaminoimidazolecarboxamide formyltransferase | 10-Formyltetrahydrofolate + 5-Amino-1-(5-Phospho-D-ribosyl)imidazole-4-carboxamide <=> 5-Formamido-1-(5-phospho-D-ribosyl)imidazole-4-carboxamide + 5,6,7,8-Tetrahydrofolate | cytosol | 2.1.2.3 | WP_022927016.1 | -
IMP cyclohydrolase | H2O + IMP <=> 5-Formamido-1-(5-phospho-D-ribosyl)imidazole-4-carboxamide | cytosol | 3.5.4.10 | WP_022927016.1 | -
Phosphoribosylglycinamide formyltransferase | 10-Formyltetrahydrofolate + N1-(5-Phospho-D-ribosyl)glycinamide <=> N2-Formyl-N1-(5-phospho-D-ribosyl)glycinamide + H+ + 5,6,7,8-Tetrahydrofolate | cytosol | 2.1.2.2 | WP_022927018.1 | -
Phosphoribosylformylglycinamidine synthase | ATP + N2-Formyl-N1-(5-phospho-D-ribosyl)glycinamide + L-Glutamine + H2O => ADP + 2-(Formamido)-N1-(5-phospho-D-ribosyl)acetamidine + L-Glutamate + H+ + Phosphate | cytosol | 6.3.5.3 | WP_022927040.1 or (WP_022927040.1 and WP_022927042.1) | -
Phosphoribosylaminoimidazole synthase | ATP + 2-(Formamido)-N1-(5-phospho-D-ribosyl)acetamidine => ADP + 5-amino-1-(5-phospho-D-ribosyl)imidazole + 2 H+ + Phosphate | cytosol | 6.3.3.1 | WP_022930086.1 | -
Aspartate carbamoyltransferase | L-Aspartate + Carbamoyl phosphate => N-Carbamoyl-L-aspartate + H+ + Phosphate | cytosol | 2.1.3.2 | WP_022928717.1 | -
Dihydroorotase | (S)-Dihydroorotate + H2O <=> N-Carbamoyl-L-aspartate + H+ | cytosol | 3.5.2.3 | WP_022928718.1 | -
CTP synthase (glutamine) | ATP + L-Glutamine + H2O + UTP => ADP + CTP + L-Glutamate + 2 H+ + Phosphate | cytosol | 6.3.4.2 | WP_022928663.1 | -
Dihydoorotic acid dehydrogenase (quinone8) | (S)-Dihydroorotate + Ubiquinone-8 => Orotate + Ubiquinol-8 | cytosol | - | - | -
Orotate phosphoribosyltransferase | Orotidine 5'-phosphate + Diphosphate <=> Orotate + 5-Phospho-alpha-D-ribose 1-diphosphate | cytosol | 2.4.2.10 | WP_022928880.1 | -
Glutamine phosphoribosyldiphosphate amidotransferase | L-Glutamine + H2O + 5-Phospho-alpha-D-ribose 1-diphosphate => L-Glutamate + Diphosphate + 5-Phospho-beta-D-ribosylamine | cytosol | 2.4.2.14 | WP_022927030.1 | -
Phosphoribosylglycinamide synthase | ATP + Glycine + 5-Phospho-beta-D-ribosylamine <=> ADP + N1-(5-Phospho-D-ribosyl)glycinamide + H+ + Phosphate | cytosol | 6.3.4.13 | WP_022927076.1 | -
GAR transformylase-T | ATP + Formate + N1-(5-Phospho-D-ribosyl)glycinamide => ADP + N2-Formyl-N1-(5-phospho-D-ribosyl)glycinamide + H+ + Phosphate | cytosol | 2.1.2.- | WP_022927861.1 | -
IMP dehydrogenase | H2O + IMP + NAD+ => H+ + NADH + Xanthosine 5'-phosphate | cytosol | 1.1.1.205 | WP_022927675.1 or WP_051160438.1 | -
GMP synthase | ATP + Ammonium + Xanthosine 5'-phosphate => AMP + GMP + 2 H+ + Diphosphate | cytosol | 6.3.5.2 | WP_028721448.1 | -
GMP synthase | ATP + L-Glutamine + H2O + Xanthosine 5'-phosphate => AMP + L-Glutamate + GMP + 2 H+ + Diphosphate | cytosol | 6.3.5.2 | WP_028721448.1 | -
Orotidine-5'-phosphate decarboxylase | H+ + Orotidine 5'-phosphate => CO2 + UMP | cytosol | 4.1.1.23 | WP_084629494.1 | -
Phosphoribosylaminoimidazolesuccinocarboxamide synthase | 5-amino-1-(5-phospho-D-ribosyl)imidazole-4-carboxylate + L-Aspartate + ATP => (S)-2-[5-Amino-1-(5-phospho-D-ribosyl)imidazole-4-carboxamido]succinate + ADP + H+ + Phosphate | cytosol | 6.3.2.6 | WP_022927052.1 | -